# Terpenoid backbone biosynthesis - Proteus terrae subsp. cibarius
KEGG pathway pcib00900
Organism: Proteus terrae subsp. cibarius (Prokaryotes > Bacteria > Enterobacteria > Proteus)
The steps and any description are KEGG's general ones. This genome's genes are matched to them by orthology.
Class: Metabolism > Metabolism of terpenoids and polyketides

C5 isoprenoid biosynthesis, non-mevalonate pathway (module M00096, complete in this genome):
1. D-Glyceraldehyde 3-phosphate + Pyruvate <=> 1-Deoxy-D-xylulose 5-phosphate. Pyruvate + D-Glyceraldehyde 3-phosphate <=> 1-Deoxy-D-xylulose 5-phosphate + CO2 (R05636, EC 2.2.1.7). Catalysed by 1-deoxy-D-xylulose-5-phosphate synthase: F9282_03235.
2. 1-Deoxy-D-xylulose 5-phosphate => 2-C-Methyl-D-erythritol 4-phosphate. 2-C-Methyl-D-erythritol 4-phosphate + NADP+ <=> 1-Deoxy-D-xylulose 5-phosphate + NADPH + H+ (R05688, EC 1.1.1.267). Catalysed by 1-deoxy-D-xylulose-5-phosphate reductoisomerase: ispC (F9282_15290).
3. 2-C-Methyl-D-erythritol 4-phosphate => 4-(Cytidine 5'-diphospho)-2-C-methyl-D-erythritol. 2-C-Methyl-D-erythritol 4-phosphate + CTP <=> 4-(Cytidine 5'-diphospho)-2-C-methyl-D-erythritol + Diphosphate (R05633, EC 2.7.7.60). Catalysed by 2-C-methyl-D-erythritol 4-phosphate cytidylyltransferase: ispD (F9282_15065).
4. 4-(Cytidine 5'-diphospho)-2-C-methyl-D-erythritol => 2-Phospho-4-(cytidine 5'-diphospho)-2-C-methyl-D-erythritol. 4-(Cytidine 5'-diphospho)-2-C-methyl-D-erythritol + ATP <=> 2-Phospho-4-(cytidine 5'-diphospho)-2-C-methyl-D-erythritol + ADP (R05634, EC 2.7.1.148). Catalysed by 4-diphosphocytidyl-2-C-methyl-D-erythritol kinase: ispE (F9282_10235).
5. 2-Phospho-4-(cytidine 5'-diphospho)-2-C-methyl-D-erythritol => 2-C-Methyl-D-erythritol 2,4-cyclodiphosphate. 2-Phospho-4-(cytidine 5'-diphospho)-2-C-methyl-D-erythritol <=> 2-C-Methyl-D-erythritol 2,4-cyclodiphosphate + CMP (R05637, EC 4.6.1.12). Catalysed by 2-C-methyl-D-erythritol 2,4-cyclodiphosphate synthase: ispF (F9282_15060).
6. 2-C-Methyl-D-erythritol 2,4-cyclodiphosphate => 1-Hydroxy-2-methyl-2-butenyl 4-diphosphate. 2-C-Methyl-D-erythritol 2,4-cyclodiphosphate + 2 Reduced ferredoxin <=> 1-Hydroxy-2-methyl-2-butenyl 4-diphosphate + H2O + 2 Oxidized ferredoxin (R08689, EC 1.17.7.1). Catalysed by (E)-4-hydroxy-3-methylbut-2-enyl-diphosphate synthase: ispG (F9282_12990). Alternatively: 1-Hydroxy-2-methyl-2-butenyl 4-diphosphate + H2O + Oxidized flavodoxin <=> 2-C-Methyl-D-erythritol 2,4-cyclodiphosphate + Reduced flavodoxin (R10859, EC 1.17.7.3). Catalysed by (E)-4-hydroxy-3-methylbut-2-enyl-diphosphate synthase: ispG.
7. 1-Hydroxy-2-methyl-2-butenyl 4-diphosphate => Isopentenyl diphosphate. 1-Hydroxy-2-methyl-2-butenyl 4-diphosphate + 2 Reduced ferredoxin + 2 H+ <=> Isopentenyl diphosphate + 2 Oxidized ferredoxin + H2O (R05884, EC 1.17.7.4). Catalysed by 4-hydroxy-3-methylbut-2-en-1-yl diphosphate reductase: ispH (F9282_02925).
8. Isopentenyl diphosphate <=> Dimethylallyl diphosphate (R01123, EC 5.3.3.2). Catalysed by isopentenyl-diphosphate Delta-isomerase: F9282_17980.

C10-C20 isoprenoid biosynthesis, bacteria (module M00364, complete in this genome):
1. Dimethylallyl diphosphate + Isopentenyl diphosphate => Geranyl diphosphate. Dimethylallyl diphosphate + Isopentenyl diphosphate <=> Diphosphate + Geranyl diphosphate (R01658, EC 2.5.1.1). Catalysed by farnesyl diphosphate synthase: ispA (F9282_03240).
2. Geranyl diphosphate + Isopentenyl diphosphate => trans,trans-Farnesyl diphosphate. Geranyl diphosphate + Isopentenyl diphosphate <=> Diphosphate + trans,trans-Farnesyl diphosphate (R02003, EC 2.5.1.10). Catalysed by farnesyl diphosphate synthase: ispA.
3. trans,trans-Farnesyl diphosphate + Isopentenyl diphosphate => Geranylgeranyl diphosphate. Reaction R02061. No gene is listed for this step.

Further reactions:
  trans-Anhydromevalonate 5-phosphate => Isopentenyl phosphate. trans-Anhydromevalonate 5-phosphate <=> Isopentenyl phosphate + CO2 (R12895, EC 4.1.1.126). Catalysed by flavin prenyltransferase: F9282_12590.
  1-Hydroxy-2-methyl-2-butenyl 4-diphosphate => Dimethylallyl diphosphate. Dimethylallyl diphosphate + 2 Oxidized ferredoxin + H2O <=> 1-Hydroxy-2-methyl-2-butenyl 4-diphosphate + 2 Reduced ferredoxin + 2 H+ (R08210, EC 1.17.7.4). Catalysed by 4-hydroxy-3-methylbut-2-en-1-yl diphosphate reductase: ispH.
  trans,trans-Farnesyl diphosphate => di-trans,poly-cis-Undecaprenyl diphosphate. trans,trans-Farnesyl diphosphate + 8 Isopentenyl diphosphate <=> di-trans,poly-cis-Undecaprenyl diphosphate + 8 Diphosphate (R06447, EC 2.5.1.31). Catalysed by undecaprenyl diphosphate synthase: ispU (F9282_15285).
  trans,trans-Farnesyl diphosphate => all-trans-Octaprenyl diphosphate. trans,trans-Farnesyl diphosphate + 5 Isopentenyl diphosphate <=> all-trans-Octaprenyl diphosphate + 5 Diphosphate (R09248, EC 2.5.1.90). Catalysed by octaprenyl-diphosphate synthase: ispB (F9282_01380).

Modules complete in this genome:
  C10-C20 isoprenoid biosynthesis, bacteria (M00364)
  C5 isoprenoid biosynthesis, non-mevalonate pathway (M00096)
